Organism: Zea mays
Source: MapMan bin assignment (PLAZA 5.0)

Genes assigned to this bin (1):
- LOC100283308 (chloroplast channel forming outer membrane protein)

MapMan bin: Solute transport > porins > outer membrane porin (OEP21)
Identifier: 24.4.2
Parent bin: Solute transport > porins
